A KEGG organism pathway
Organism: Cellulophaga omnivescoria (Prokaryotes > Bacteria > Bacteroidota > Cellulophaga)
The steps and any description are KEGG's general ones. This genome's genes are matched to them by orthology.
Only part of this genome's gene assignments is listed here.

## Reaction sequence 1 (genes listed for only part of it)
1. Chorismate => Anthranilate. Reaction R00985 or R00986.
2. Anthranilate <=> N-(5-Phospho-D-ribosyl)anthranilate. N-(5-Phospho-D-ribosyl)anthranilate + Diphosphate <=> Anthranilate + 5-Phospho-alpha-D-ribose 1-diphosphate (R01073, EC 2.4.2.18). Catalysed by anthranilate phosphoribosyltransferase: trpD (PBN93_02745).
3. N-(5-Phospho-D-ribosyl)anthranilate <=> 1-(2-Carboxyphenylamino)-1-deoxy-D-ribulose 5-phosphate. Reaction R03509.
4. 1-(2-Carboxyphenylamino)-1-deoxy-D-ribulose 5-phosphate <=> Indoleglycerol phosphate. 1-(2-Carboxyphenylamino)-1-deoxy-D-ribulose 5-phosphate <=> Indoleglycerol phosphate + CO2 + H2O (R03508, EC 4.1.1.48). Catalysed by indole-3-glycerol phosphate synthase: trpC (PBN93_02750).
5. Indoleglycerol phosphate <=> L-Tryptophan. L-Serine + Indoleglycerol phosphate <=> L-Tryptophan + D-Glyceraldehyde 3-phosphate + H2O (R02722, EC 4.2.1.20). Catalysed by tryptophan synthase alpha chain: trpA (PBN93_02765); tryptophan synthase beta chain: trpB (PBN93_02760).

## Further reactions
* 2-Dehydro-3-deoxy-D-arabino-heptonate 7-phosphate => 3-Dehydroquinate. 2-Dehydro-3-deoxy-D-arabino-heptonate 7-phosphate <=> 3-Dehydroquinate + Orthophosphate (R03083, EC 4.2.3.4). Catalysed by 3-dehydroquinate synthase: aroB (PBN93_14905).
* 3-Dehydroquinate <=> 3-Dehydroshikimate. 3-Dehydroquinate <=> 3-Dehydroshikimate + H2O (R03084, EC 4.2.1.10). Catalysed by 3-dehydroquinate dehydratase II: aroQ (PBN93_00960).
* 5-O-(1-Carboxyvinyl)-3-phosphoshikimate => Chorismate. 5-O-(1-Carboxyvinyl)-3-phosphoshikimate <=> Chorismate + Orthophosphate (R01714, EC 4.2.3.5). Catalysed by chorismate synthase: aroC (PBN93_14125).
* Phenylpyruvate <=> L-Phenylalanine. L-Phenylalanine + 2-Oxoglutarate <=> Phenylpyruvate + L-Glutamate (R00694, EC 2.6.1.1, 2.6.1.9). Catalysed by aspartate aminotransferase: PBN93_02920, PBN93_03200; histidinol-phosphate aminotransferase: hisC (PBN93_14810).
* 3-(4-Hydroxyphenyl)pyruvate <=> L-Tyrosine. L-Tyrosine + 2-Oxoglutarate <=> 3-(4-Hydroxyphenyl)pyruvate + L-Glutamate (R00734, EC 2.6.1.1, 2.6.1.9). Catalysed by aspartate aminotransferase: PBN93_02920, PBN93_03200; histidinol-phosphate aminotransferase: hisC.
* Indoleglycerol phosphate <=> Indole. Indoleglycerol phosphate <=> Indole + D-Glyceraldehyde 3-phosphate (R02340, EC 4.2.1.20). Catalysed by tryptophan synthase alpha chain: trpA; tryptophan synthase beta chain: trpB.
* Indole => L-Tryptophan. L-Serine + Indole <=> L-Tryptophan + H2O (R00674, EC 4.2.1.20). Catalysed by tryptophan synthase alpha chain: trpA; tryptophan synthase beta chain: trpB.

Name of this pathway: Phenylalanine, tyrosine and tryptophan biosynthesis - Cellulophaga omnivescoria
KEGG pathway comn00400
Class: Metabolism > Amino acid metabolism

## Modules complete in this genome
* Tryptophan biosynthesis, chorismate => tryptophan (M00023)
